MapMan bin: Photosynthesis > photophosphorylation > chlororespiration > NADH dehydrogenase-like (NDH) complex > lumen subcomplex L
Species: Arabidopsis thaliana
Database: MapMan bin assignment (MapMan store resource 532)
Identifier: 1.1.8.1.4
Parent bin: Photosynthesis > photophosphorylation > chlororespiration > NADH dehydrogenase-like (NDH) complex
Child terms with annotated genes: Photosynthesis > photophosphorylation > chlororespiration > NADH dehydrogenase-like (NDH) complex > lumen subcomplex L > component PnsL1 (1); Photosynthesis > photophosphorylation > chlororespiration > NADH dehydrogenase-like (NDH) complex > lumen subcomplex L > component PnsL2/PQL1 (1); Photosynthesis > photophosphorylation > chlororespiration > NADH dehydrogenase-like (NDH) complex > lumen subcomplex L > component PnsL3/PQL2 (1); Photosynthesis > photophosphorylation > chlororespiration > NADH dehydrogenase-like (NDH) complex > lumen subcomplex L > component PnsL4 (1); Photosynthesis > photophosphorylation > chlororespiration > NADH dehydrogenase-like (NDH) complex > lumen subcomplex L > component PnsL5 (1)

Photosynthesis > photophosphorylation > chlororespiration > NADH dehydrogenase-like (NDH) complex > lumen subcomplex L > component PnsL1 (1):
PnsL1

Photosynthesis > photophosphorylation > chlororespiration > NADH dehydrogenase-like (NDH) complex > lumen subcomplex L > component PnsL2/PQL1 (1):
- PnsL2 (PsbQ-like 2)

Photosynthesis > photophosphorylation > chlororespiration > NADH dehydrogenase-like (NDH) complex > lumen subcomplex L > component PnsL3/PQL2 (1):
- PnsL3 (PsbQ-like 1)

Photosynthesis > photophosphorylation > chlororespiration > NADH dehydrogenase-like (NDH) complex > lumen subcomplex L > component PnsL4 (1):
PnsL4

Photosynthesis > photophosphorylation > chlororespiration > NADH dehydrogenase-like (NDH) complex > lumen subcomplex L > component PnsL5 (1):
Pnsl5
